# Fatty acid degradation - Gimesia panareensis
KEGG pathway gpn00071
Organism: Gimesia panareensis (Prokaryotes > Bacteria > Planctomycetota > Gimesia)
Projected from a reference pathway through KEGG orthologs, so not all of it need apply to this organism.
Class: Metabolism > Lipid metabolism

[Reactions]
- 3-Oxohexanoyl-CoA <=> Butanoyl-CoA + Acetyl-CoA. Acetyl-CoA + Butanoyl-CoA <=> CoA + 3-Oxohexanoyl-CoA (R01177, EC 2.3.1.9). Catalysed by acetyl-CoA C-acetyltransferase: thlA (Pan110_35120).
- Acetoacetyl-CoA <=> Acetyl-CoA. 2 Acetyl-CoA <=> CoA + Acetoacetyl-CoA (R00238, EC 2.3.1.9). Catalysed by acetyl-CoA C-acetyltransferase: thlA.
- Hexadecanoic acid <=> Palmitoyl-CoA. ATP + Hexadecanoic acid + CoA <=> AMP + Palmitoyl-CoA + Diphosphate (R01280, EC 6.2.1.3). Catalysed by long-chain-fatty-acid---CoA ligase: lcfB_2 (Pan110_51920).
- Acyl-carrier protein + Long-chain fatty acid <=> Long-chain acyl-[acyl-carrier protein]. ATP + Long-chain fatty acid + Acyl-carrier protein <=> AMP + Diphosphate + Long-chain acyl-[acyl-carrier protein] (R01406, EC 6.2.1.20). Catalysed by acyl-[acyl-carrier-protein]-phospholipid O-acyltransferase / long-chain-fatty-acid--[acyl-carrier-protein] ligase: aas (Pan110_13750).
- Primary alcohol <=> Aldehyde. Primary alcohol + NAD+ <=> Aldehyde + NADH + H+ (R00623, EC 1.1.1.1). Catalysed by alcohol dehydrogenase, propanol-preferring: adh (Pan110_37540).
- Aldehyde <=> Fatty acid. Aldehyde + NAD+ + H2O <=> Fatty acid + NADH + H+ (R00631, EC 1.2.1.3). Catalysed by aldehyde dehydrogenase (NAD+): betB_2 (Pan110_30510), feaB (Pan110_37960).

[Modules complete in this genome]
- beta-Oxidation, acyl-CoA synthesis (M00086)
